Organism: Mycobacterium arosiense ATCC BAA-1401 = DSM 45069. Proteins placed by automatic annotation (unreviewed entries).

Sub-pathway: D-ribose 5-phosphate from D-ribulose 5-phosphate (non-oxidative stage)
Step 1 of 1: ribose-5-phosphate isomerase (EC 5.3.1.6). Genes: BST14_15660 (A0A1W9ZF51)
  aldehydo-D-ribose 5-phosphate = D-ribulose 5-phosphate [RHEA:14657]

Sub-pathway: D-glyceraldehyde 3-phosphate and beta-D-fructose 6-phosphate from D-ribose 5-phosphate and D-xylulose 5-phosphate (non-oxidative stage)
Step 2 of 3: transaldolase (EC 2.2.1.2). Genes: tal (BST14_08240, A0A1W9ZKP1)
  D-sedoheptulose 7-phosphate + D-glyceraldehyde 3-phosphate = D-erythrose 4-phosphate + beta-D-fructose 6-phosphate [RHEA:17053]

Sub-pathway: D-ribulose 5-phosphate from D-glucose 6-phosphate (oxidative stage)
Step 1 of 3: glucose-6-phosphate dehydrogenase (NADP(+)) (EC 1.1.1.49); glucose-6-phosphate dehydrogenase [NAD(P)(+)] (EC 1.1.1.363). Genes: zwf (BST14_26690, A0A1W9Z5M9), zwf (BST14_17595, A0A1W9ZD35), zwf (BST14_08235, A0A1W9ZKT7)
  D-glucose 6-phosphate + NADP(+) = 6-phospho-D-glucono-1,5-lactone + NADPH + H(+) [RHEA:15841]
Step 2 of 3: 6-phosphogluconolactonase (EC 3.1.1.31). Genes: pgl (BST14_08225, A0A1W9ZKW2)
  6-phospho-D-glucono-1,5-lactone + H2O = 6-phospho-D-gluconate + H(+) [RHEA:12556]
Step 3 of 3: phosphogluconate dehydrogenase (NADP(+)-dependent, decarboxylating) (EC 1.1.1.44). Genes: BST14_14455 (A0A1W9ZF89)
  6-phospho-D-gluconate + NADP(+) = D-ribulose 5-phosphate + CO2 + NADPH [RHEA:10116]

Pathway: pentose phosphate pathway (carbohydrate degradation) in Mycobacterium arosiense ATCC BAA-1401 = DSM 45069.
